A KEGG organism pathway
Organism: Leptotrichia rugosa (Prokaryotes > Bacteria > Fusobacteriota > Leptotrichia)
The steps and any description are KEGG's general ones. This genome's genes are matched to them by orthology.
Only part of this genome's gene assignments is listed here.

Reaction sequence 1 (genes listed for only part of it)
1) L-Glutamate => L-Glutamyl 5-phosphate. ATP + L-Glutamate <=> ADP + L-Glutamyl 5-phosphate (R00239, EC 2.7.2.11). Catalysed by glutamate 5-kinase: proB (AB8B22_07345).
2) L-Glutamyl 5-phosphate => L-Glutamate 5-semialdehyde. Reaction R03313.
3) L-Glutamate 5-semialdehyde <=> (S)-1-Pyrroline-5-carboxylate. L-Glutamate 5-semialdehyde <=> (S)-1-Pyrroline-5-carboxylate + H2O (R03314). Non-enzymatic.
4) (S)-1-Pyrroline-5-carboxylate <=> L-Proline. L-Proline + NADP+ <=> (S)-1-Pyrroline-5-carboxylate + NADPH + H+ (R01251, EC 1.5.1.2). Catalysed by pyrroline-5-carboxylate reductase: proC (AB8B22_07335).

Reaction sequence 2 (genes listed for only part of it)
1) L-Arginine => Agmatine. Reaction R00566.
2) Agmatine => Putrescine. Agmatine + H2O <=> Putrescine + Urea (R01157, EC 3.5.3.11). Catalysed by agmatinase: speB (AB8B22_03325).
3) New starting compound: S-Adenosyl-L-methionine => S-Adenosylmethioninamine. S-Adenosyl-L-methionine + H+ <=> S-Adenosylmethioninamine + CO2 (R00178, EC 4.1.1.50). Catalysed by S-adenosylmethionine decarboxylase: speD (AB8B22_03355).
4) S-Adenosylmethioninamine + Putrescine => Spermidine. S-Adenosylmethioninamine + Putrescine <=> 5'-Methylthioadenosine + Spermidine (R01920, EC 2.5.1.16). Catalysed by spermidine synthase: speE (AB8B22_03370).

Further reactions
  (S)-1-Pyrroline-5-carboxylate <=> L-Proline. L-Proline + NAD+ <=> (S)-1-Pyrroline-5-carboxylate + NADH + H+ (R01248, EC 1.5.1.2). Catalysed by pyrroline-5-carboxylate reductase: proC.
  N1-[(S)-3-amino-3-carboxypropyl]agmatine => N1-(3-Aminopropyl)agmatine. N1-[(S)-3-amino-3-carboxypropyl]agmatine <=> N1-(3-Aminopropyl)agmatine + CO2 (R13284, EC 4.1.1.127). Catalysed by carboxyaminopropylagmatine decarboxylase: nspC (AB8B22_04045).
  L-1-Pyrroline-3-hydroxy-5-carboxylate => Hydroxyproline. Hydroxyproline + NAD+ <=> L-1-Pyrroline-3-hydroxy-5-carboxylate + NADH + H+ (R03291, EC 1.5.1.2). Catalysed by pyrroline-5-carboxylate reductase: proC.
  L-1-Pyrroline-3-hydroxy-5-carboxylate => Hydroxyproline. Hydroxyproline + NADP+ <=> L-1-Pyrroline-3-hydroxy-5-carboxylate + NADPH + H+ (R03293, EC 1.5.1.2). Catalysed by pyrroline-5-carboxylate reductase: proC.

Name of this pathway: Arginine and proline metabolism - Leptotrichia rugosa
KEGG pathway lrug00330
Class: Metabolism > Amino acid metabolism

Modules complete in this genome
  Proline biosynthesis, glutamate => proline (M00015)
